L-cysteine biosynthesis in Vallicoccus soli

Class: Amino-acid biosynthesis. Proteins placed by automatic annotation (unreviewed entries).

Sub-pathway: L-cysteine from L-homocysteine and L-serine
Step 1 of 2: cystathionine beta-synthase (EC 4.2.1.22). Genes: D5H78_02920 (A0A3A3Z3F3)
  L-homocysteine + L-serine = L,L-cystathionine + H2O [RHEA:10112]
